UMP biosynthesis via de novo pathway in Caviibacterium pharyngocola

Class: Pyrimidine metabolism. Proteins placed by automatic annotation (unreviewed entries).

Sub-pathway: (S)-dihydroorotate from bicarbonate
Step 1 of 3: carbamoyl-phosphate synthase (glutamine-hydrolyzing) (EC 6.3.5.5); glutaminase (EC 3.5.1.2). Genes: carA (CVP04_11945, A0A2M8RSQ9)
  hydrogencarbonate + L-glutamine + 2 ATP + H2O = carbamoyl phosphate + L-glutamate + 2 ADP + phosphate + 2 H(+) [RHEA:18633]
  L-glutamine + H2O = L-glutamate + NH4(+) [RHEA:15889]
Step 1 of 3: carbamoyl-phosphate synthase (glutamine-hydrolyzing) (EC 6.3.5.5); carbamoyl-phosphate synthase (ammonia) (EC 6.3.4.16). Genes: carB (CVP04_11935, A0A2M8RSQ6)
  hydrogencarbonate + L-glutamine + 2 ATP + H2O = carbamoyl phosphate + L-glutamate + 2 ADP + phosphate + 2 H(+) [RHEA:18633]
  hydrogencarbonate + NH4(+) + 2 ATP = carbamoyl phosphate + 2 ADP + phosphate + 2 H(+) [RHEA:18029]

Sub-pathway: orotate from (S)-dihydroorotate (quinone route)
Step 1 of 1: dihydroorotate dehydrogenase (quinone) (EC 1.3.5.2). Genes: pyrD (CVP04_01280, A0A2M8RYY6)
  (S)-dihydroorotate + a quinone = orotate + a quinol [RHEA:30187]

Sub-pathway: UMP from orotate
Step 1 of 2: orotate phosphoribosyltransferase (EC 2.4.2.10). Genes: pyrE (CVP04_02285, A0A2M8RYI9)
  orotidine 5'-phosphate + diphosphate = orotate + 5-phospho-alpha-D-ribose 1-diphosphate [RHEA:10380]
Step 2 of 2: orotidine-5'-phosphate decarboxylase (EC 4.1.1.23). Genes: pyrF (CVP04_11485, A0A2M8RSX7)
  orotidine 5'-phosphate + H(+) = UMP + CO2 [RHEA:11596]
